Alanine and Aspartate Metabolism in Methylomarinum vadi IT 4
Subsystem of EMBL GEMs Methylomarinum vadi IT 4, a genome-scale metabolic model of Methylomarinum vadi IT 4. It holds 6 reactions and 10 genes.
The model file names no subsystems; reactions are grouped by the subsystem or pathway that their identifiers have in BiGG, VMH, KEGG or MetaCyc, so a group may be only a fragment of its pathway.

1. Alanine racemase (ALAR), EC 5.1.1.1
   L-Alanine <-> D-Alanine  (cytosol)
   Genes: WP_031435460.1 or WP_084191045.1

2. L-alanine transaminase (ALATA_L), EC 2.6.1.2
   2-Oxoglutarate + L-Alanine <-> L-Glutamate + Pyruvate  (cytosol)
   Genes: WP_031432797.1 or WP_031432886.1 or WP_031435103.1

3. Aspartate transaminase (ASPTA), EC 2.6.1.1
   2-Oxoglutarate + L-Aspartate <-> L-Glutamate + Oxaloacetate  (cytosol)
   Genes: WP_031432363.1

4. E L-alanine-alpha-keto acid aminotransferase (ASPTA6), EC 2.6.1.12
   L-Alanine + Oxaloacetate <-> L-Aspartate + Pyruvate  (cytosol)
   Genes: WP_031434994.1

5. Asparagine synthase (glutamine-hydrolysing) (ASNS1), EC 6.3.5.4
   L-Aspartate + ATP + L-Glutamine + H2O -> AMP + L-Asparagine + L-Glutamate + H+ + Diphosphate  (cytosol)
   Genes: WP_031434972.1 or WP_031434979.1

6. L-aspartate oxidase (ASPO1), EC 1.4.3.2
   L-Aspartate + H2O + O2 -> Hydrogen peroxide + Ammonium + Oxaloacetate  (cytosol)
   Genes: WP_031433456.1

Genes: WP_031435460.1, WP_084191045.1, WP_031432797.1, WP_031432886.1, WP_031435103.1, WP_031434972.1, WP_031434979.1, WP_031433456.1, WP_031432363.1, WP_031434994.1